ecHumanGEM_batch (ecModels, model): Transport reactions (part 22 of 33)
Organism: Homo sapiens
8141 reactions and 608 genes.

5168. (reversible)
   leukotriene A4 [endoplasmic reticulum] -> leukotriene A4 [cytosol]

5169. HMR_6255
   leukotriene B4 [cytosol] -> leukotriene B4 [extracellular]
   Genes: SLC22A10

5170. (reversible)
   leukotriene B4 [extracellular] -> leukotriene B4 [cytosol]
   Genes: SLC22A10

5171. HMR 1104
   leukotriene B4 [cytosol] -> leukotriene B4 [peroxisome]

5172. (reversible)
   leukotriene B4 [peroxisome] -> leukotriene B4 [cytosol]

5173. HMR_8915
   leukotriene B4 [cytosol] -> leukotriene B4 [endoplasmic reticulum]

5174. (reversible)
   leukotriene B4 [endoplasmic reticulum] -> leukotriene B4 [cytosol]

5175. HMR_6256
   leukotriene F4 [cytosol] -> leukotriene F4 [extracellular]
   Genes: SLC22A10

5176. (reversible)
   leukotriene F4 [extracellular] -> leukotriene F4 [cytosol]
   Genes: SLC22A10

5177. HMR_6257
   reverse triiodthyronine [cytosol] -> reverse triiodthyronine [extracellular]
   Genes: SLCO4A1 or SLCO1B1 or SLCO1C1

5178. (reversible)
   reverse triiodthyronine [extracellular] -> reverse triiodthyronine [cytosol]
   Genes: SLCO4A1 or SLCO1B1 or SLCO1C1

5179. HMR_6259
   prostaglandin A1 [cytosol] -> prostaglandin A1 [extracellular]
   Genes: SLC22A10

5180. (reversible)
   prostaglandin A1 [extracellular] -> prostaglandin A1 [cytosol]
   Genes: SLC22A10

5181. HMR_6266
   prostaglandin D2 [extracellular] -> prostaglandin D2 [cytosol]
   Genes: SLCO2A1

5182. HMR_6354
   deoxyinosine [extracellular] + Na+ [extracellular] -> deoxyinosine [cytosol] + Na+ [cytosol]
   Genes: SLC28A2 or SLC28A3

5183. HMR_6369
   deoxyinosine [cytosol] -> deoxyinosine [extracellular]
   Genes: SLC29A1 or SLC29A2

5184. HMR 6365
   deoxyinosine [extracellular] + 2 Na+ [extracellular] -> deoxyinosine [cytosol] + 2 Na+ [cytosol]
   Genes: SLC28A3

5185. HMR_6392
   ATP [cytosol] + H2O [cytosol] + sulfotaurolithocholate [cytosol] -> ADP [cytosol] + H+ [cytosol] + Pi [cytosol] + sulfotaurolithocholate [extracellular]
   Genes: ABCC1

5186. HMR 9621
   Na+ [extracellular] + sulfotaurolithocholate [extracellular] -> Na+ [cytosol] + sulfotaurolithocholate [cytosol]
   Genes: SLC10A6

5187. HMR_6424
   alpha-tocotrienol [cytosol] -> alpha-tocotrienol [extracellular]

5188. (reversible)
   alpha-tocotrienol [extracellular] -> alpha-tocotrienol [cytosol]

5189. HMR_6425
   alpha-tocotrienol [cytosol] -> alpha-tocotrienol [endoplasmic reticulum]

5190. (reversible)
   alpha-tocotrienol [endoplasmic reticulum] -> alpha-tocotrienol [cytosol]

5191. HMR_6462
   gamma-tocopherol [cytosol] -> gamma-tocopherol [extracellular]

5192. (reversible)
   gamma-tocopherol [extracellular] -> gamma-tocopherol [cytosol]

5193. HMR_6463
   gamma-tocopherol [cytosol] -> gamma-tocopherol [endoplasmic reticulum]

5194. (reversible)
   gamma-tocopherol [endoplasmic reticulum] -> gamma-tocopherol [cytosol]

5195. HMR_6474
   alpha-tocopherol [cytosol] -> alpha-tocopherol [extracellular]
   Genes: NPC1L1 and SCARB1

5196. (reversible)
   alpha-tocopherol [extracellular] -> alpha-tocopherol [cytosol]
   Genes: NPC1L1 and SCARB1

5197. HMR_6475
   alpha-tocopherol [cytosol] -> alpha-tocopherol [endoplasmic reticulum]

5198. (reversible)
   alpha-tocopherol [endoplasmic reticulum] -> alpha-tocopherol [cytosol]

5199. Efflux of Alpha-Tocopherol into the Lyphatics in Chylomicrons
   alpha-tocopherol [cytosol] + ATP [cytosol] + H2O [cytosol] -> ADP [cytosol] + alpha-tocopherol [extracellular] + H+ [cytosol] + Pi [cytosol]
   Genes: ABCA1

5200. HMR_6516
   hydrogen-cyanide [cytosol] -> hydrogen-cyanide [extracellular]

5201. (reversible)
   hydrogen-cyanide [extracellular] -> hydrogen-cyanide [cytosol]

5202. HMR_6517
   hydrogen-cyanide [cytosol] -> hydrogen-cyanide [mitochondria]

5203. (reversible)
   hydrogen-cyanide [mitochondria] -> hydrogen-cyanide [cytosol]

5204. HMR_6991
   nitrite [cytosol] -> nitrite [extracellular]

5205. Nitrite Dioxide Transport, Assumed Diffusion
   H+ [extracellular] + nitrite [extracellular] -> H+ [cytosol] + nitrite [cytosol]

5206. Nitrite Dioxide Transport, Assumed Diffusion (reversible)
   H+ [cytosol] + nitrite [cytosol] -> H+ [extracellular] + nitrite [extracellular]

5207. (reversible)
   nitrite [extracellular] -> nitrite [cytosol]

5208. HMR_7253
   xylitol [cytosol] -> xylitol [extracellular]

5209. (reversible)
   xylitol [extracellular] -> xylitol [cytosol]

5210. HMR_7583
   n2m2nmasn [Golgi apparatus] -> n2m2nmasn [extracellular]

5211. HMR_7584
   n2m2nmasn [extracellular] -> n2m2nmasn [lysosome]

5212. (reversible)
   n2m2nmasn [extracellular] -> n2m2nmasn [Golgi apparatus]

5213. HMR_7608
   2-acetyl-1-alkyl-sn-glycero-3-phosphocholine [cytosol] -> 2-acetyl-1-alkyl-sn-glycero-3-phosphocholine [extracellular]

5214. (reversible)
   2-acetyl-1-alkyl-sn-glycero-3-phosphocholine [extracellular] -> 2-acetyl-1-alkyl-sn-glycero-3-phosphocholine [cytosol]

5215. Transport of 1-Alkyl 2-Acteylglycerol 3-Phosphocholine  (arm)
   2-acetyl-1-alkyl-sn-glycero-3-phosphocholine + ATP + H2O -> pmet_PAFABCt  (cytosol)
   Genes: ABCB4 or ATP8B1 or ATP8B2 or ABCA1 or ATP10A

5216. Transport of 1-Alkyl 2-Acteylglycerol 3-Phosphocholine  (No1)
   9.4162e-05 prot_P21439 [cytosol] + pmet_PAFABCt [cytosol] -> 2-acetyl-1-alkyl-sn-glycero-3-phosphocholine [extracellular] + ADP [cytosol] + H+ [cytosol] + Pi [cytosol]
   Genes: ABCB4

5217. Transport of 1-Alkyl 2-Acteylglycerol 3-Phosphocholine  (No2)
   2.1368e-06 prot_O43520 [cytosol] + pmet_PAFABCt [cytosol] -> 2-acetyl-1-alkyl-sn-glycero-3-phosphocholine [extracellular] + ADP [cytosol] + H+ [cytosol] + Pi [cytosol]
   Genes: ATP8B1

5218. Transport of 1-Alkyl 2-Acteylglycerol 3-Phosphocholine  (No3)
   2.1368e-06 prot_P98198 [cytosol] + pmet_PAFABCt [cytosol] -> 2-acetyl-1-alkyl-sn-glycero-3-phosphocholine [extracellular] + ADP [cytosol] + H+ [cytosol] + Pi [cytosol]
   Genes: ATP8B2

5219. Transport of 1-Alkyl 2-Acteylglycerol 3-Phosphocholine  (No4)
   2.1368e-06 prot_O95477 [cytosol] + pmet_PAFABCt [cytosol] -> 2-acetyl-1-alkyl-sn-glycero-3-phosphocholine [extracellular] + ADP [cytosol] + H+ [cytosol] + Pi [cytosol]
   Genes: ABCA1

5220. Transport of 1-Alkyl 2-Acteylglycerol 3-Phosphocholine  (No5)
   2.1368e-06 prot_O60312 [cytosol] + pmet_PAFABCt [cytosol] -> 2-acetyl-1-alkyl-sn-glycero-3-phosphocholine [extracellular] + ADP [cytosol] + H+ [cytosol] + Pi [cytosol]
   Genes: ATP10A

5221. HMR_7609
   1-organyl-2-lyso-sn-glycero-3-phosphocholine [cytosol] -> 1-organyl-2-lyso-sn-glycero-3-phosphocholine [extracellular]

5222. (reversible)
   1-organyl-2-lyso-sn-glycero-3-phosphocholine [extracellular] -> 1-organyl-2-lyso-sn-glycero-3-phosphocholine [cytosol]

5223. HMR_7635
   3 adrenaline [cytosol] + 2 ATP [cytosol] + 2 H2O [cytosol] -> 2 ADP [cytosol] + 3 adrenaline [extracellular] + 2 H+ [cytosol] + 2 Pi [cytosol]
   Genes: SLC18A1 or SLC18A2

5224. (reversible)
   adrenaline [extracellular] -> adrenaline [cytosol]
   Genes: SLC22A2 or SLC29A4 or SLC22A1

5225. HMR_9192
   adrenaline [cytosol] -> adrenaline [extracellular]
   Genes: SLC22A2 or SLC29A4 or SLC22A1

5226. Adrenaline Secretion via Secretory Vesicle (ATP Driven)
   adrenaline [cytosol] + ATP [cytosol] + H2O [cytosol] -> ADP [cytosol] + adrenaline [extracellular] + H+ [cytosol] + Pi [cytosol]
   Genes: SLC18A1 or SLC18A2

5227. HMR_7639
   D-aspartate [extracellular] + H+ [extracellular] + K+ [cytosol] + 3 Na+ [extracellular] -> D-aspartate [cytosol] + H+ [cytosol] + K+ [extracellular] + 3 Na+ [cytosol]
   Genes: SLC1A3 or SLC1A6 or SLC1A1 or SLC1A2 or SLC1A7

5228. HMR_7640
   D-aspartate [cytosol] -> D-aspartate [peroxisome]

5229. (reversible)
   D-aspartate [peroxisome] -> D-aspartate [cytosol]

5230. D-Aspartate Transport, Extracellular
   D-aspartate [cytosol] -> D-aspartate [extracellular]

5231. D-Aspartate Transport, Extracellular (reversible)
   D-aspartate [extracellular] -> D-aspartate [cytosol]

5232. HMR_7660
   apoC-lys [cytosol] -> apoC-lys [extracellular]

5233. (reversible)
   apoC-lys [extracellular] -> apoC-lys [cytosol]

5234. HMR_7666
   biotin [extracellular] + H+ [extracellular] -> biotin [cytosol] + H+ [cytosol]
   Genes: SLC16A1

5235. HMR_7665
   biotin [cytosol] -> biotin [nucleus]

5236. (reversible)
   biotin [nucleus] -> biotin [cytosol]

5237. Biotin Reversible Transport via Proton Symport, Mitochondria, EC 3.5.1.12
   biotin [cytosol] + H+ [cytosol] -> H+ [mitochondria] + biotin [mitochondria]
   Genes: SLC16A1

5238. Biotin Reversible Transport via Proton Symport, Mitochondria (reversible), EC 3.5.1.12
   H+ [mitochondria] + biotin [mitochondria] -> biotin [cytosol] + H+ [cytosol]
   Genes: SLC16A1

5239. Release of Biotin Across the Basolatral Membrane
   biotin [cytosol] -> biotin [extracellular]

5240. HMR_7667
   ATP [cytosol] + biotin [extracellular] + H2O [cytosol] + 2 Na+ [extracellular] -> ADP [cytosol] + biotin [cytosol] + H+ [cytosol] + 2 Na+ [cytosol] + Pi [cytosol]
   Genes: SLC5A6

5241. HMR 9609
   biotin [extracellular] + 2 Na+ [extracellular] -> biotin [cytosol] + 2 Na+ [cytosol]
   Genes: SLC5A6

5242. Biotin Transport via Sodium Symport
   ATP [cytosol] + biotin [extracellular] + H2O [cytosol] + Na+ [extracellular] -> ADP [cytosol] + biotin [cytosol] + H+ [cytosol] + Na+ [cytosol] + Pi [cytosol]
   Genes: SLC5A6

5243. Biotin Uptake (Antiport)
   biotin [extracellular] + H+ [cytosol] -> biotin [cytosol] + H+ [extracellular]
   Genes: SLC19A3

5244. HMR_7679
   1-methylnicotinamide [cytosol] + ATP [cytosol] + H2O [cytosol] -> 1-methylnicotinamide [extracellular] + ADP [cytosol] + H+ [cytosol] + Pi [cytosol]

5245. (reversible)
   1-methylnicotinamide [extracellular] -> 1-methylnicotinamide [cytosol]
   Genes: SLC22A2 or SLC22A1

5246. HMR_9618
   1-methylnicotinamide [cytosol] -> 1-methylnicotinamide [extracellular]
   Genes: SLC22A2 or SLC22A1

5247. HMR_7690
   PNP [cytosol] -> PNP [extracellular]

5248. (reversible)
   PNP [extracellular] -> PNP [cytosol]

5249. HMR_7691
   ATP [cytosol] + cAMP [cytosol] + H2O [cytosol] -> ADP [cytosol] + cAMP [extracellular] + H+ [cytosol] + Pi [cytosol]
   Genes: ABCC5 or ABCC11 or ABCC4

5250. HMR_7692
   ATP [cytosol] + cGMP [cytosol] + H2O [cytosol] -> ADP [cytosol] + cGMP [extracellular] + H+ [cytosol] + Pi [cytosol]
   Genes: ABCC5 or ABCC11 or ABCC4

5251. HMR_7735
   heme [cytosol] -> heme [extracellular]
   Genes: SLC46A1

5252. (reversible)
   heme [extracellular] -> heme [cytosol]
   Genes: SLC46A1

5253. HMR_4760
   heme [cytosol] -> heme [mitochondria]
   Genes: ABCB6

5254. (reversible)
   heme [mitochondria] -> heme [cytosol]
   Genes: ABCB6

5255. Heme Transport by ABCg2
   ATP [cytosol] + H2O [cytosol] + heme [cytosol] -> ADP [cytosol] + H+ [cytosol] + heme [extracellular] + Pi [cytosol]
   Genes: ABCG2

5256. HMR_7787
   CTP [cytosol] -> CTP [extracellular]

5257. HMR_7798
   CO [cytosol] -> CO [extracellular]

5258. (reversible)
   CO [extracellular] -> CO [cytosol]

5259. HMR_7896
   ethanolamine [cytosol] -> ethanolamine [extracellular]

5260. (reversible)
   ethanolamine [extracellular] -> ethanolamine [cytosol]

5261. HMR 7898
   ITP [cytosol] -> ITP [extracellular]

5262. (reversible)
   ITP [extracellular] -> ITP [cytosol]

5263. HMR_7897
   ITP [cytosol] -> ITP [mitochondria]

5264. (reversible)
   ITP [mitochondria] -> ITP [cytosol]

5265. HMR_7795
   ITP [cytosol] -> ITP [nucleus]

5266. (reversible)
   ITP [nucleus] -> ITP [cytosol]

5267. HMR 7900
   dITP [cytosol] -> dITP [extracellular]

5268. (reversible)
   dITP [extracellular] -> dITP [cytosol]

5269. HMR_7899
   dITP [cytosol] -> dITP [mitochondria]

5270. (reversible)
   dITP [mitochondria] -> dITP [cytosol]

5271. HMR_7855
   dITP [cytosol] -> dITP [nucleus]

5272. (reversible)
   dITP [nucleus] -> dITP [cytosol]

5273. HMR_7901
   hemoglobin [cytosol] -> hemoglobin [extracellular]

5274. (reversible)
   hemoglobin [extracellular] -> hemoglobin [cytosol]

5275. HMR 7906
   dihydroneopterin [cytosol] -> dihydroneopterin [extracellular]

5276. (reversible)
   dihydroneopterin [extracellular] -> dihydroneopterin [cytosol]

5277. HMR_7961
   6beta-hydroxytestosterone [cytosol] -> 6beta-hydroxytestosterone [extracellular]

5278. (reversible)
   6beta-hydroxytestosterone [extracellular] -> 6beta-hydroxytestosterone [cytosol]

5279. HMR_7960
   6beta-hydroxytestosterone [cytosol] -> 6beta-hydroxytestosterone [endoplasmic reticulum]

5280. (reversible)
   6beta-hydroxytestosterone [endoplasmic reticulum] -> 6beta-hydroxytestosterone [cytosol]

5281. HMR_7964
   ATP [cytosol] + estrone-glucuronide [cytosol] + H2O [cytosol] -> ADP [cytosol] + estrone-glucuronide [extracellular] + H+ [cytosol] + Pi [cytosol]
   Genes: ABCC3

5282. HMR_7967
   androsterone-glucuronide [cytosol] + ATP [cytosol] + H2O [cytosol] -> ADP [cytosol] + androsterone-glucuronide [extracellular] + H+ [cytosol] + Pi [cytosol]
   Genes: ABCC1

5283. HMR_7975
   5alpha-dihydrotestosterone-sulfate [cytosol] -> 5alpha-dihydrotestosterone-sulfate [extracellular]

5284. (reversible)
   5alpha-dihydrotestosterone-sulfate [extracellular] -> 5alpha-dihydrotestosterone-sulfate [cytosol]

5285. HMR_7979
   testosterone sulfate [cytosol] -> testosterone sulfate [extracellular]

5286. (reversible)
   testosterone sulfate [extracellular] -> testosterone sulfate [cytosol]

5287. HMR_7982
   ATP [cytosol] + etiocholan-3alpha-ol-17-one 3-glucuronide [cytosol] + H2O [cytosol] -> ADP [cytosol] + etiocholan-3alpha-ol-17-one 3-glucuronide [extracellular] + H+ [cytosol] + Pi [cytosol]
   Genes: ABCC1

5288. HMR_7986
   16-glucuronide-estriol [cytosol] + ATP [cytosol] + H2O [cytosol] -> 16-glucuronide-estriol [extracellular] + ADP [cytosol] + H+ [cytosol] + Pi [cytosol]
   Genes: ABCC1

5289. HMR_7990
   5alpha-dihydrotestosterone-glucuronide [cytosol] + ATP [cytosol] + H2O [cytosol] -> 5alpha-dihydrotestosterone-glucuronide [extracellular] + ADP [cytosol] + H+ [cytosol] + Pi [cytosol]
   Genes: ABCC1

5290. HMR_7994
   vitamin D2 [cytosol] -> vitamin D2 [extracellular]

5291. (reversible)
   vitamin D2 [extracellular] -> vitamin D2 [cytosol]

5292. HMR_7995
   vitamin D2 [cytosol] -> vitamin D2 [mitochondria]

5293. (reversible)
   vitamin D2 [mitochondria] -> vitamin D2 [cytosol]

5294. HMR_7997
   25-hydroxyvitamin D2 [cytosol] -> 25-hydroxyvitamin D2 [extracellular]

5295. (reversible)
   25-hydroxyvitamin D2 [extracellular] -> 25-hydroxyvitamin D2 [cytosol]

5296. HMR_7998
   25-hydroxyvitamin D2 [cytosol] -> 25-hydroxyvitamin D2 [mitochondria]

5297. (reversible)
   25-hydroxyvitamin D2 [mitochondria] -> 25-hydroxyvitamin D2 [cytosol]

5298. HMR_8010
   calcidiol [cytosol] -> calcidiol [extracellular]

5299. (reversible)
   calcidiol [extracellular] -> calcidiol [cytosol]

5300. HMR_8009
   calcidiol [cytosol] -> calcidiol [mitochondria]

5301. (reversible)
   calcidiol [mitochondria] -> calcidiol [cytosol]

5302. HMR_8015
   vitamin D3 [cytosol] -> vitamin D3 [extracellular]

5303. HMR 8023
   L-lysine [cytosol] -> L-lysine [extracellular]

5304. Peptide (Lysine) Nuclear Transport via Diffusion, EC 3.1.4.17
   L-lysine [extracellular] -> L-lysine [nucleus]

5305. (reversible)
   L-lysine [nucleus] -> L-lysine [cytosol]

5306. HMR_8024
   L-lysine [cytosol] -> L-lysine [nucleus]

5307. Peptide (Lysine) Nuclear Transport via Diffusion (reversible), EC 3.1.4.17
   L-lysine [nucleus] -> L-lysine [extracellular]

5308. (reversible)
   L-lysine [extracellular] -> L-lysine [cytosol]

5309. HMR_8031
   debrisoquin [cytosol] -> debrisoquin [extracellular]
   Genes: SLC22A2

5310. (reversible)
   debrisoquin [extracellular] -> debrisoquin [cytosol]
   Genes: SLC22A2

5311. HMR_8033
   4-hydroxy-debrisoquine [cytosol] -> 4-hydroxy-debrisoquine [extracellular]

5312. (reversible)
   4-hydroxy-debrisoquine [extracellular] -> 4-hydroxy-debrisoquine [cytosol]

5313. HMR_8035
   4-nitrocatechol [cytosol] -> 4-nitrocatechol [extracellular]

5314. (reversible)
   4-nitrocatechol [extracellular] -> 4-nitrocatechol [cytosol]

5315. HMR_8039
   coumarin [cytosol] -> coumarin [extracellular]

5316. (reversible)
   coumarin [extracellular] -> coumarin [cytosol]

5317. HMR_8041
   umbelliferone [cytosol] -> umbelliferone [extracellular]

5318. (reversible)
   umbelliferone [extracellular] -> umbelliferone [cytosol]

5319. HMR_8042
   antipyrine [cytosol] -> antipyrine [extracellular]

5320. (reversible)
   antipyrine [extracellular] -> antipyrine [cytosol]

5321. HMR_8044
   edaravone [cytosol] -> edaravone [extracellular]

5322. (reversible)
   edaravone [extracellular] -> edaravone [cytosol]

5323. HMR_8045
   omeprazole [cytosol] -> omeprazole [extracellular]

5324. (reversible)
   omeprazole [extracellular] -> omeprazole [cytosol]

5325. HMR_8047
   5-hydroxy-omeprazole [cytosol] -> 5-hydroxy-omeprazole [extracellular]

5326. (reversible)
   5-hydroxy-omeprazole [extracellular] -> 5-hydroxy-omeprazole [cytosol]

5327. HMR_8048
   paclitaxel [cytosol] -> paclitaxel [extracellular]

5328. (reversible)
   paclitaxel [extracellular] -> paclitaxel [cytosol]

5329. HMR_8050
   6-hydroxypaclitaxel [cytosol] -> 6-hydroxypaclitaxel [extracellular]

5330. (reversible)
   6-hydroxypaclitaxel [extracellular] -> 6-hydroxypaclitaxel [cytosol]

5331. HMR_8051
   tolbutamide [cytosol] -> tolbutamide [extracellular]

5332. (reversible)
   tolbutamide [extracellular] -> tolbutamide [cytosol]

5333. HMR_8053
   4-hydroxy-tolbutamide [cytosol] -> 4-hydroxy-tolbutamide [extracellular]

5334. (reversible)
   4-hydroxy-tolbutamide [extracellular] -> 4-hydroxy-tolbutamide [cytosol]

5335. HMR_8054
   nifedipine [cytosol] -> nifedipine [extracellular]

5336. (reversible)
   nifedipine [extracellular] -> nifedipine [cytosol]

5337. HMR 8056
   hydroxy-nifedipine [cytosol] -> hydroxy-nifedipine [extracellular]

5338. (reversible)
   hydroxy-nifedipine [extracellular] -> hydroxy-nifedipine [cytosol]

5339. HMR_8057
   ebastine [cytosol] -> ebastine [extracellular]

5340. (reversible)
   ebastine [extracellular] -> ebastine [cytosol]

5341. HMR_8058
   ebastine [cytosol] -> ebastine [endoplasmic reticulum]

5342. (reversible)
   ebastine [endoplasmic reticulum] -> ebastine [cytosol]

5343. HMR_8061
   hydroxylated-ebastine [cytosol] -> hydroxylated-ebastine [extracellular]

5344. (reversible)
   hydroxylated-ebastine [extracellular] -> hydroxylated-ebastine [cytosol]

5345. HMR_8060
   hydroxylated-ebastine [cytosol] -> hydroxylated-ebastine [endoplasmic reticulum]

5346. (reversible)
   hydroxylated-ebastine [endoplasmic reticulum] -> hydroxylated-ebastine [cytosol]

5347. HMR_8073
   deoxyribose [cytosol] -> deoxyribose [extracellular]

5348. (reversible)
   deoxyribose [extracellular] -> deoxyribose [cytosol]

5349. HMR_8079
   2-methylcitrate [cytosol] -> 2-methylcitrate [extracellular]

5350. (reversible)
   2-methylcitrate [extracellular] -> 2-methylcitrate [cytosol]

5351. HMR_8080
   3,4-dihydroxyphenylethyleneglycol [cytosol] -> 3,4-dihydroxyphenylethyleneglycol [extracellular]

5352. (reversible)
   3,4-dihydroxyphenylethyleneglycol [extracellular] -> 3,4-dihydroxyphenylethyleneglycol [cytosol]

5353. HMR_8101
   4-nitrophenyl-sulfate [cytosol] -> 4-nitrophenyl-sulfate [extracellular]

5354. (reversible)
   4-nitrophenyl-sulfate [extracellular] -> 4-nitrophenyl-sulfate [cytosol]

5355. HMR_8104
   5-alpha-dihydrotestosterone [cytosol] -> 5-alpha-dihydrotestosterone [extracellular]

5356. (reversible)
   5-alpha-dihydrotestosterone [extracellular] -> 5-alpha-dihydrotestosterone [cytosol]

5357. HMR_7988
   5-alpha-dihydrotestosterone [cytosol] -> 5-alpha-dihydrotestosterone [endoplasmic reticulum]

5358. (reversible)
   5-alpha-dihydrotestosterone [endoplasmic reticulum] -> 5-alpha-dihydrotestosterone [cytosol]

5359. HMR_8154
   gal-glcnac-gal-globoside [cytosol] -> gal-glcnac-gal-globoside [extracellular]

5360. (reversible)
   gal-glcnac-gal-globoside [extracellular] -> gal-glcnac-gal-globoside [cytosol]

5361. HMR_8153
   gal-glcnac-gal-globoside [cytosol] -> gal-glcnac-gal-globoside [Golgi apparatus]

5362. (reversible)
   gal-glcnac-gal-globoside [Golgi apparatus] -> gal-glcnac-gal-globoside [cytosol]

5363. HMR_8158
   sialyl(1,3)-sialyl(2,6)-galactosylgloboside [cytosol] -> sialyl(1,3)-sialyl(2,6)-galactosylgloboside [extracellular]

5364. (reversible)
   sialyl(1,3)-sialyl(2,6)-galactosylgloboside [extracellular] -> sialyl(1,3)-sialyl(2,6)-galactosylgloboside [cytosol]

5365. HMR_8157
   sialyl(1,3)-sialyl(2,6)-galactosylgloboside [cytosol] -> sialyl(1,3)-sialyl(2,6)-galactosylgloboside [Golgi apparatus]

5366. (reversible)
   sialyl(1,3)-sialyl(2,6)-galactosylgloboside [Golgi apparatus] -> sialyl(1,3)-sialyl(2,6)-galactosylgloboside [cytosol]

5367. HMR_8161
   sialyl(2,3)-sialyl(2,6)-galactosylgloboside [cytosol] -> sialyl(2,3)-sialyl(2,6)-galactosylgloboside [extracellular]

5368. (reversible)
   sialyl(2,3)-sialyl(2,6)-galactosylgloboside [extracellular] -> sialyl(2,3)-sialyl(2,6)-galactosylgloboside [cytosol]

5369. HMR_8160
   sialyl(2,3)-sialyl(2,6)-galactosylgloboside [cytosol] -> sialyl(2,3)-sialyl(2,6)-galactosylgloboside [Golgi apparatus]

5370. (reversible)
   sialyl(2,3)-sialyl(2,6)-galactosylgloboside [Golgi apparatus] -> sialyl(2,3)-sialyl(2,6)-galactosylgloboside [cytosol]

5371. HMR_8164
   disialylgalactosylgloboside [cytosol] -> disialylgalactosylgloboside [extracellular]

5372. (reversible)
   disialylgalactosylgloboside [extracellular] -> disialylgalactosylgloboside [cytosol]

5373. HMR_8163
   disialylgalactosylgloboside [cytosol] -> disialylgalactosylgloboside [Golgi apparatus]

5374. (reversible)
   disialylgalactosylgloboside [Golgi apparatus] -> disialylgalactosylgloboside [cytosol]

5375. HMR_8214
   digalactosylceramidesulfate [cytosol] -> digalactosylceramidesulfate [extracellular]

5376. (reversible)
   digalactosylceramidesulfate [extracellular] -> digalactosylceramidesulfate [cytosol]

5377. HMR_8213
   digalactosylceramidesulfate [cytosol] -> digalactosylceramidesulfate [Golgi apparatus]

5378. (reversible)
   digalactosylceramidesulfate [Golgi apparatus] -> digalactosylceramidesulfate [cytosol]

5379. Extracellular Transport of Digalactosylceramidesulfate, Active Transport (arm)
   ATP + digalactosylceramidesulfate + H2O -> pmet_DIGALSGALSIDEATPte  (cytosol)
   Genes: ABCB1 or ABCC1

5380. Extracellular Transport of Digalactosylceramidesulfate, Active Transport (No1)
   pmet_DIGALSGALSIDEATPte [cytosol] + 9.4162e-05 prot_P08183 [cytosol] -> ADP [cytosol] + digalactosylceramidesulfate [extracellular] + H+ [cytosol] + Pi [cytosol]
   Genes: ABCB1

5381. Extracellular Transport of Digalactosylceramidesulfate, Active Transport (No2)
   9.4162e-05 prot_P33527 [cytosol] + pmet_DIGALSGALSIDEATPte [cytosol] -> ADP [cytosol] + digalactosylceramidesulfate [extracellular] + H+ [cytosol] + Pi [cytosol]
   Genes: ABCC1

5382. HMR_8223
   fucosyl-galactosylgloboside [cytosol] -> fucosyl-galactosylgloboside [extracellular]

5383. (reversible)
   fucosyl-galactosylgloboside [extracellular] -> fucosyl-galactosylgloboside [cytosol]

5384. HMR_8222
   fucosyl-galactosylgloboside [cytosol] -> fucosyl-galactosylgloboside [Golgi apparatus]

5385. (reversible)
   fucosyl-galactosylgloboside [Golgi apparatus] -> fucosyl-galactosylgloboside [cytosol]

5386. HMR_8229
   9-O-acetylated-GD3 [cytosol] -> 9-O-acetylated-GD3 [extracellular]

5387. (reversible)
   9-O-acetylated-GD3 [extracellular] -> 9-O-acetylated-GD3 [cytosol]

5388. HMR_8230
   9-O-acetylated-GD3 [cytosol] -> 9-O-acetylated-GD3 [Golgi apparatus]

5389. (reversible)
   9-O-acetylated-GD3 [Golgi apparatus] -> 9-O-acetylated-GD3 [cytosol]

5390. HMR_8231
   9-O-acetylated-GT3 [cytosol] -> 9-O-acetylated-GT3 [extracellular]

5391. (reversible)
   9-O-acetylated-GT3 [extracellular] -> 9-O-acetylated-GT3 [cytosol]

5392. HMR_8232
   9-O-acetylated-GT3 [cytosol] -> 9-O-acetylated-GT3 [Golgi apparatus]

5393. (reversible)
   9-O-acetylated-GT3 [Golgi apparatus] -> 9-O-acetylated-GT3 [cytosol]

5394. HMR_8240
   sphinganine-1-phosphate [cytosol] -> sphinganine-1-phosphate [extracellular]

5395. (reversible)
   sphinganine-1-phosphate [extracellular] -> sphinganine-1-phosphate [cytosol]

5396. HMR_8239
   sphinganine-1-phosphate [cytosol] -> sphinganine-1-phosphate [endoplasmic reticulum]

5397. (reversible)
   sphinganine-1-phosphate [endoplasmic reticulum] -> sphinganine-1-phosphate [cytosol]

5398. HMR_8247
   sphingosylphosphorylcholine [cytosol] -> sphingosylphosphorylcholine [extracellular]

5399. (reversible)
   sphingosylphosphorylcholine [extracellular] -> sphingosylphosphorylcholine [cytosol]

5400. HMR_8253
   galgalgalthcrm heparan sulfate [cytosol] -> galgalgalthcrm heparan sulfate [extracellular]

5401. (reversible)
   galgalgalthcrm heparan sulfate [extracellular] -> galgalgalthcrm heparan sulfate [cytosol]

5402. HMR_8252
   galgalgalthcrm heparan sulfate [cytosol] -> galgalgalthcrm heparan sulfate [Golgi apparatus]

5403. (reversible)
   galgalgalthcrm heparan sulfate [Golgi apparatus] -> galgalgalthcrm heparan sulfate [cytosol]

5404. HMR_8266
   fucacgalfucgalacglcgalgluside heparan sulfate [cytosol] -> fucacgalfucgalacglcgalgluside heparan sulfate [extracellular]

5405. (reversible)
   fucacgalfucgalacglcgalgluside heparan sulfate [extracellular] -> fucacgalfucgalacglcgalgluside heparan sulfate [cytosol]

5406. HMR_8265
   fucacgalfucgalacglcgalgluside heparan sulfate [cytosol] -> fucacgalfucgalacglcgalgluside heparan sulfate [Golgi apparatus]

5407. (reversible)
   fucacgalfucgalacglcgalgluside heparan sulfate [Golgi apparatus] -> fucacgalfucgalacglcgalgluside heparan sulfate [cytosol]

5408. HMR_8270
   fucgalfucgalacglcgalgluside heparan sulfate [cytosol] -> fucgalfucgalacglcgalgluside heparan sulfate [extracellular]

5409. (reversible)
   fucgalfucgalacglcgalgluside heparan sulfate [extracellular] -> fucgalfucgalacglcgalgluside heparan sulfate [cytosol]

5410. HMR_8269
   fucgalfucgalacglcgalgluside heparan sulfate [cytosol] -> fucgalfucgalacglcgalgluside heparan sulfate [Golgi apparatus]

5411. (reversible)
   fucgalfucgalacglcgalgluside heparan sulfate [Golgi apparatus] -> fucgalfucgalacglcgalgluside heparan sulfate [cytosol]

5412. HMR_8273
   glycolipid [cytosol] -> glycolipid [extracellular]

5413. (reversible)
   glycolipid [extracellular] -> glycolipid [cytosol]

5414. HMR_8272
   glycolipid [cytosol] -> glycolipid [Golgi apparatus]

5415. (reversible)
   glycolipid [Golgi apparatus] -> glycolipid [cytosol]

5416. HMR_8283
   galfuc12gal14acglcgalgluside heparan sulfate [cytosol] -> galfuc12gal14acglcgalgluside heparan sulfate [extracellular]

5417. (reversible)
   galfuc12gal14acglcgalgluside heparan sulfate [extracellular] -> galfuc12gal14acglcgalgluside heparan sulfate [cytosol]

5418. HMR_8282
   galfuc12gal14acglcgalgluside heparan sulfate [cytosol] -> galfuc12gal14acglcgalgluside heparan sulfate [Golgi apparatus]

5419. (reversible)
   galfuc12gal14acglcgalgluside heparan sulfate [Golgi apparatus] -> galfuc12gal14acglcgalgluside heparan sulfate [cytosol]

5420. HMR_8290
   type III A glycolipid [cytosol] -> type III A glycolipid [extracellular]

5421. (reversible)
   type III A glycolipid [extracellular] -> type III A glycolipid [cytosol]

5422. HMR_8289
   type III A glycolipid [cytosol] -> type III A glycolipid [Golgi apparatus]

5423. (reversible)
   type III A glycolipid [Golgi apparatus] -> type III A glycolipid [cytosol]

5424. HMR_8297
   type IIIAb [cytosol] -> type IIIAb [extracellular]

5425. (reversible)
   type IIIAb [extracellular] -> type IIIAb [cytosol]

5426. HMR_8296
   type IIIAb [cytosol] -> type IIIAb [Golgi apparatus]

5427. (reversible)
   type IIIAb [Golgi apparatus] -> type IIIAb [cytosol]

5428. HMR_8300
   galfucgalacglcgal14acglcgalgluside heparan sulfate [cytosol] -> galfucgalacglcgal14acglcgalgluside heparan sulfate [extracellular]

5429. (reversible)
   galfucgalacglcgal14acglcgalgluside heparan sulfate [extracellular] -> galfucgalacglcgal14acglcgalgluside heparan sulfate [cytosol]

5430. HMR_8299
   galfucgalacglcgal14acglcgalgluside heparan sulfate [cytosol] -> galfucgalacglcgal14acglcgalgluside heparan sulfate [Golgi apparatus]

5431. Blood Group Intracellular Transport, EC 3.2.1.23
   galfucgalacglcgal14acglcgalgluside heparan sulfate [Golgi apparatus] -> G00083 [cytosol]

5432. HMR_9646
   G00083 [cytosol] -> G00083 [extracellular]

5433. (reversible)
   G00083 [extracellular] -> G00083 [cytosol]

5434. Blood Group Intracellular Transport (reversible), EC 3.2.1.23
   G00083 [cytosol] -> galfucgalacglcgal14acglcgalgluside heparan sulfate [Golgi apparatus]

5435. (reversible)
   galfucgalacglcgal14acglcgalgluside heparan sulfate [Golgi apparatus] -> galfucgalacglcgal14acglcgalgluside heparan sulfate [cytosol]

5436. HMR_8304
   galgalfucfucgalacglcgalacglcgal14acglcgalgluside heparan sulfate [cytosol] -> galgalfucfucgalacglcgalacglcgal14acglcgalgluside heparan sulfate [extracellular]

5437. (reversible)
   galgalfucfucgalacglcgalacglcgal14acglcgalgluside heparan sulfate [extracellular] -> galgalfucfucgalacglcgalacglcgal14acglcgalgluside heparan sulfate [cytosol]

5438. HMR_8303
   galgalfucfucgalacglcgalacglcgal14acglcgalgluside heparan sulfate [cytosol] -> galgalfucfucgalacglcgalacglcgal14acglcgalgluside heparan sulfate [Golgi apparatus]

5439. (reversible)
   galgalfucfucgalacglcgalacglcgal14acglcgalgluside heparan sulfate [Golgi apparatus] -> galgalfucfucgalacglcgalacglcgal14acglcgalgluside heparan sulfate [cytosol]

5440. HMR_8311
   fucfucfucgalacglc13galacglcgal14acglcgalgluside heparan sulfate [cytosol] -> fucfucfucgalacglc13galacglcgal14acglcgalgluside heparan sulfate [extracellular]

5441. (reversible)
   fucfucfucgalacglc13galacglcgal14acglcgalgluside heparan sulfate [extracellular] -> fucfucfucgalacglc13galacglcgal14acglcgalgluside heparan sulfate [cytosol]

5442. HMR_8310
   fucfucfucgalacglc13galacglcgal14acglcgalgluside heparan sulfate [cytosol] -> fucfucfucgalacglc13galacglcgal14acglcgalgluside heparan sulfate [Golgi apparatus]

5443. (reversible)
   fucfucfucgalacglc13galacglcgal14acglcgalgluside heparan sulfate [Golgi apparatus] -> fucfucfucgalacglc13galacglcgal14acglcgalgluside heparan sulfate [cytosol]

5444. HMR_8313
   fucfuc132galacglcgal14acglcgalgluside heparan sulfate [cytosol] -> fucfuc132galacglcgal14acglcgalgluside heparan sulfate [extracellular]

5445. (reversible)
   fucfuc132galacglcgal14acglcgalgluside heparan sulfate [extracellular] -> fucfuc132galacglcgal14acglcgalgluside heparan sulfate [cytosol]

5446. HMR_8312
   fucfuc132galacglcgal14acglcgalgluside heparan sulfate [cytosol] -> fucfuc132galacglcgal14acglcgalgluside heparan sulfate [Golgi apparatus]

5447. (reversible)
   fucfuc132galacglcgal14acglcgalgluside heparan sulfate [Golgi apparatus] -> fucfuc132galacglcgal14acglcgalgluside heparan sulfate [cytosol]

5448. HMR_8315
   fucfucfucgalacglcgal14acglcgalgluside heparan sulfate [cytosol] -> fucfucfucgalacglcgal14acglcgalgluside heparan sulfate [extracellular]

5449. (reversible)
   fucfucfucgalacglcgal14acglcgalgluside heparan sulfate [extracellular] -> fucfucfucgalacglcgal14acglcgalgluside heparan sulfate [cytosol]

5450. HMR_8314
   fucfucfucgalacglcgal14acglcgalgluside heparan sulfate [cytosol] -> fucfucfucgalacglcgal14acglcgalgluside heparan sulfate [Golgi apparatus]

5451. (reversible)
   fucfucfucgalacglcgal14acglcgalgluside heparan sulfate [Golgi apparatus] -> fucfucfucgalacglcgal14acglcgalgluside heparan sulfate [cytosol]

5452. HMR_8321
   IV3Neu5Ac,III4Fuc-Lc4Cer [cytosol] -> IV3Neu5Ac,III4Fuc-Lc4Cer [extracellular]

5453. (reversible)
   IV3Neu5Ac,III4Fuc-Lc4Cer [extracellular] -> IV3Neu5Ac,III4Fuc-Lc4Cer [cytosol]

5454. HMR_8320
   IV3Neu5Ac,III4Fuc-Lc4Cer [cytosol] -> IV3Neu5Ac,III4Fuc-Lc4Cer [Golgi apparatus]

5455. (reversible)
   IV3Neu5Ac,III4Fuc-Lc4Cer [Golgi apparatus] -> IV3Neu5Ac,III4Fuc-Lc4Cer [cytosol]

5456. HMR_8324
   lacto-N-fucopentaosyl-III-ceramide [cytosol] -> lacto-N-fucopentaosyl-III-ceramide [extracellular]

5457. (reversible)
   lacto-N-fucopentaosyl-III-ceramide [extracellular] -> lacto-N-fucopentaosyl-III-ceramide [cytosol]

5458. HMR_8323
   lacto-N-fucopentaosyl-III-ceramide [cytosol] -> lacto-N-fucopentaosyl-III-ceramide [Golgi apparatus]

5459. (reversible)
   lacto-N-fucopentaosyl-III-ceramide [Golgi apparatus] -> lacto-N-fucopentaosyl-III-ceramide [cytosol]

5460. HMR_8329
   3,8-LD1 [cytosol] -> 3,8-LD1 [extracellular]

5461. (reversible)
   3,8-LD1 [extracellular] -> 3,8-LD1 [cytosol]

5462. HMR_8328
   3,8-LD1 [cytosol] -> 3,8-LD1 [Golgi apparatus]

5463. (reversible)
   3,8-LD1 [Golgi apparatus] -> 3,8-LD1 [cytosol]

5464. HMR_8336
   III3Fuc-nLc6Cer [cytosol] -> III3Fuc-nLc6Cer [extracellular]

5465. (reversible)
   III3Fuc-nLc6Cer [extracellular] -> III3Fuc-nLc6Cer [cytosol]

5466. HMR_8335
   III3Fuc-nLc6Cer [cytosol] -> III3Fuc-nLc6Cer [Golgi apparatus]

5467. (reversible)
   III3Fuc-nLc6Cer [Golgi apparatus] -> III3Fuc-nLc6Cer [cytosol]

5468. HMR_8339
   VI3NeuAc-nLc6Cer [cytosol] -> VI3NeuAc-nLc6Cer [extracellular]

5469. (reversible)
   VI3NeuAc-nLc6Cer [extracellular] -> VI3NeuAc-nLc6Cer [cytosol]

5470. HMR_8338
   VI3NeuAc-nLc6Cer [cytosol] -> VI3NeuAc-nLc6Cer [Golgi apparatus]

5471. (reversible)
   VI3NeuAc-nLc6Cer [Golgi apparatus] -> VI3NeuAc-nLc6Cer [cytosol]

5472. HMR_8340
   L-arabinose [cytosol] -> L-arabinose [extracellular]

5473. (reversible)
   L-arabinose [extracellular] -> L-arabinose [cytosol]

5474. HMR_8364
   acetone [extracellular] + H+ [extracellular] -> acetone [cytosol] + H+ [cytosol]
   Genes: SLC16A7 or SLC16A3 or SLC16A1

5475. HMR_8365
   acetone [cytosol] + H+ [inner mitochondria] -> acetone [mitochondria] + H+ [mitochondria]
   Genes: SLC16A1

5476. Free Diffusion
   acetone [mitochondria] -> acetone [extracellular]

5477. HMR 8374
   chitin-component [cytosol] -> chitin-component [extracellular]

5478. (reversible)
   chitin-component [extracellular] -> chitin-component [cytosol]

5479. HMR_8420
   2,6-dimethylheptanoyl-carnitine [cytosol] -> 2,6-dimethylheptanoyl-carnitine [extracellular]

5480. (reversible)
   2,6-dimethylheptanoyl-carnitine [extracellular] -> 2,6-dimethylheptanoyl-carnitine [cytosol]

5481. HMR_8520
   1-alkyl-2-lysoglycerol-3-phosphocholine [cytosol] -> 1-alkyl-2-lysoglycerol-3-phosphocholine [extracellular]

5482. (reversible)
   1-alkyl-2-lysoglycerol-3-phosphocholine [extracellular] -> 1-alkyl-2-lysoglycerol-3-phosphocholine [cytosol]

5483. 1-Alkyl 2-Acylglycerol 3-Phosphocholine Transport (arm)
   1-alkyl-2-lysoglycerol-3-phosphocholine + ATP + H2O -> pmet_AK2LGCHOLABCt  (cytosol)
   Genes: ABCB4 or ATP8B1 or ATP8B2 or ABCA1 or ATP10A

5484. 1-Alkyl 2-Acylglycerol 3-Phosphocholine Transport (No1)
   9.4162e-05 prot_P21439 [cytosol] + pmet_AK2LGCHOLABCt [cytosol] -> 1-alkyl-2-lysoglycerol-3-phosphocholine [extracellular] + ADP [cytosol] + H+ [cytosol] + Pi [cytosol]
   Genes: ABCB4

5485. 1-Alkyl 2-Acylglycerol 3-Phosphocholine Transport (No2)
   pmet_AK2LGCHOLABCt [cytosol] + 2.1368e-06 prot_O43520 [cytosol] -> 1-alkyl-2-lysoglycerol-3-phosphocholine [extracellular] + ADP [cytosol] + H+ [cytosol] + Pi [cytosol]
   Genes: ATP8B1

5486. 1-Alkyl 2-Acylglycerol 3-Phosphocholine Transport (No3)
   pmet_AK2LGCHOLABCt [cytosol] + 2.1368e-06 prot_P98198 [cytosol] -> 1-alkyl-2-lysoglycerol-3-phosphocholine [extracellular] + ADP [cytosol] + H+ [cytosol] + Pi [cytosol]
   Genes: ATP8B2

5487. 1-Alkyl 2-Acylglycerol 3-Phosphocholine Transport (No4)
   2.1368e-06 prot_O95477 [cytosol] + pmet_AK2LGCHOLABCt [cytosol] -> 1-alkyl-2-lysoglycerol-3-phosphocholine [extracellular] + ADP [cytosol] + H+ [cytosol] + Pi [cytosol]
   Genes: ABCA1

5488. 1-Alkyl 2-Acylglycerol 3-Phosphocholine Transport (No5)
   2.1368e-06 prot_O60312 [cytosol] + pmet_AK2LGCHOLABCt [cytosol] -> 1-alkyl-2-lysoglycerol-3-phosphocholine [extracellular] + ADP [cytosol] + H+ [cytosol] + Pi [cytosol]
   Genes: ATP10A

5489. HMR 8567
   maltodecaose [cytosol] -> maltodecaose [extracellular]

5490. (reversible)
   maltodecaose [extracellular] -> maltodecaose [cytosol]

5491. HMR_8586
   maltose [cytosol] -> maltose [extracellular]
   Genes: SLC2A3

5492. (reversible)
   maltose [extracellular] -> maltose [cytosol]
   Genes: SLC2A3

5493. HMR 8588
   maltose [cytosol] -> maltose [lysosome]

5494. (reversible)
   maltose [lysosome] -> maltose [cytosol]

5495. HMR_8593
   androsterone [cytosol] -> androsterone [extracellular]

5496. (reversible)
   androsterone [extracellular] -> androsterone [cytosol]

5497. HMR_8594
   androsterone [cytosol] -> androsterone [endoplasmic reticulum]

5498. (reversible)
   androsterone [endoplasmic reticulum] -> androsterone [cytosol]

5499. HMR_8595
   limonene [cytosol] -> limonene [extracellular]

5500. (reversible)
   limonene [extracellular] -> limonene [cytosol]

5501. HMR_8597
   (-)-trans-carveol [cytosol] -> (-)-trans-carveol [extracellular]

5502. (reversible)
   (-)-trans-carveol [extracellular] -> (-)-trans-carveol [cytosol]

5503. HMR_8599
   perillyl alcohol [cytosol] -> perillyl alcohol [extracellular]

5504. (reversible)
   perillyl alcohol [extracellular] -> perillyl alcohol [cytosol]

5505. HMR_8600
   (+)-alpha-pinene [cytosol] -> (+)-alpha-pinene [extracellular]

5506. (reversible)
   (+)-alpha-pinene [extracellular] -> (+)-alpha-pinene [cytosol]

5507. HMR_8602
   alpha-pinene-oxide [cytosol] -> alpha-pinene-oxide [extracellular]

5508. (reversible)
   alpha-pinene-oxide [extracellular] -> alpha-pinene-oxide [cytosol]

5509. HMR_8636
   cytosine [cytosol] -> cytosine [extracellular]
   Genes: SLC29A2